FMN biosynthesis in Catellatospora chokoriensis

Class: Cofactor biosynthesis. Proteins placed by automatic annotation (unreviewed entries).

Sub-pathway: FMN from riboflavin (ATP route)
Step 1 of 1: riboflavin kinase (EC 2.7.1.26); FAD synthase (EC 2.7.7.2). Genes: ribF (Cch02nite_48990, A0A8J3K668)
  riboflavin + ATP = FMN + ADP + H(+) [RHEA:14357]
  FMN + ATP + H(+) = FAD + diphosphate [RHEA:17237]
